IMP biosynthesis via de novo pathway in Metarhizium guizhouense ARSEF 977

Class: Purine metabolism. Proteins placed by automatic annotation (unreviewed entries).

Sub-pathway: 5-amino-1-(5-phospho-D-ribosyl)imidazole from N(2)-formyl-N(1)-(5-phospho-D-ribosyl)glycinamide
Step 1 of 2: phosphoribosylformylglycinamidine synthase (EC 6.3.5.3). Genes: MGU_02419 (A0A0B4HEG0)
  N(2)-formyl-N(1)-(5-phospho-beta-D-ribosyl)glycinamide + L-glutamine + ATP + H2O = 2-formamido-N(1)-(5-O-phospho-beta-D-ribosyl)acetamidine + L-glutamate + ADP + phosphate + H(+) [RHEA:17129]
Step 2 of 2: phosphoribosylformylglycinamidine cyclo-ligase (EC 6.3.3.1). Genes: MGU_01595 (A0A0B4GVT4)
  2-formamido-N(1)-(5-O-phospho-beta-D-ribosyl)acetamidine + ATP = 5-amino-1-(5-phospho-beta-D-ribosyl)imidazole + ADP + phosphate + H(+) [RHEA:23032]
Step 2 of 2: phosphoribosylformylglycinamidine cyclo-ligase (EC 6.3.3.1); phosphoribosylamine--glycine ligase (EC 6.3.4.13). Genes: MGU_05548 (A0A0B4HCH7)
  2-formamido-N(1)-(5-O-phospho-beta-D-ribosyl)acetamidine + ATP = 5-amino-1-(5-phospho-beta-D-ribosyl)imidazole + ADP + phosphate + H(+) [RHEA:23032]
  5-phospho-beta-D-ribosylamine + glycine + ATP = N(1)-(5-phospho-beta-D-ribosyl)glycinamide + ADP + phosphate + H(+) [RHEA:17453]

Sub-pathway: 5-amino-1-(5-phospho-D-ribosyl)imidazole-4-carboxylate from 5-amino-1-(5-phospho-D-ribosyl)imidazole (carboxylase route)
Step 1 of 1: phosphoribosylaminoimidazole carboxylase (EC 4.1.1.21). Genes: MGU_00718 (A0A0B4ID68)
  5-amino-1-(5-phospho-D-ribosyl)imidazole-4-carboxylate + H(+) = 5-amino-1-(5-phospho-beta-D-ribosyl)imidazole + CO2 [RHEA:10792]

Sub-pathway: 5-amino-1-(5-phospho-D-ribosyl)imidazole-4-carboxamide from 5-amino-1-(5-phospho-D-ribosyl)imidazole-4-carboxylate
Step 2 of 2: adenylosuccinate lyase (EC 4.3.2.2). Genes: MGU_09048 (A0A0B4GVD8)
  (2S)-2-[5-amino-1-(5-phospho-beta-D-ribosyl)imidazole-4-carboxamido]succinate = 5-amino-1-(5-phospho-beta-D-ribosyl)imidazole-4-carboxamide + fumarate [RHEA:23920]
  N(6)-(1,2-dicarboxyethyl)-AMP = fumarate + AMP [RHEA:16853]

Sub-pathway: IMP from 5-formamido-1-(5-phospho-D-ribosyl)imidazole-4-carboxamide
Step 1 of 1: IMP cyclohydrolase (EC 3.5.4.10); phosphoribosylaminoimidazolecarboxamide formyltransferase (EC 2.1.2.3). Genes: MGU_02753 (A0A0B4H4G7)
  IMP + H2O = 5-formamido-1-(5-phospho-D-ribosyl)imidazole-4-carboxamide [RHEA:18445]
  (6R)-10-formyltetrahydrofolate + 5-amino-1-(5-phospho-beta-D-ribosyl)imidazole-4-carboxamide = 5-formamido-1-(5-phospho-D-ribosyl)imidazole-4-carboxamide + (6S)-5,6,7,8-tetrahydrofolate [RHEA:22192]

Not placed at a step:
Other members. Genes: MGU_03369 (A0A0B4I8Y2)
